Valine, leucine and isoleucine degradation in Hungatella effluvii (metagenomic species pangenome msp_0024)
Subsystem of Gut microbiome atlas model msp_0024, a genome-scale metabolic model of Hungatella effluvii (metagenomic species pangenome msp_0024). It holds 13 reactions.
The model file names no subsystems; reactions are grouped by the subsystem or pathway that their identifiers have in BiGG, VMH, KEGG or MetaCyc, so a group may be only a fragment of its pathway.

1. Propanoyl-CoA:acetyl-CoA C-acyltransferase, EC 2.3.1.16
   CoA + 2-Methylacetoacetyl-CoA => Acetyl-CoA + Propionyl-CoA  (cytosol)

2. Propanoyl-CoA:carbon-dioxide ligase (ADP-forming), EC 6.4.1.3
   ATP + Propionyl-CoA + H2CO3 => ADP + Phosphate + H+ + D-methylmalonyl-CoA  (cytosol)

3. (R)-2-Methyl-3-oxopropanoyl-CoA 2-epimerase, EC 5.1.99.1
   L-methylmalonyl-CoA <=> D-methylmalonyl-CoA  (cytosol)

4. L-Leucine:2-oxoglutarate aminotransferase, EC 2.6.1.42, 2.6.1.6, 2.6.1.67
   2-Oxoglutarate + L-Leucine <=> L-Glutamate + 4MOP  (cytosol)

5. L-Valine:2-oxoglutarate aminotransferase, EC 2.6.1.42, 2.6.1.6
   2-Oxoglutarate + L-Valine <=> L-Glutamate + 3-Methyl-2-oxobutanoate  (cytosol)

6. L-Isoleucine:2-oxoglutarate aminotransferase, EC 2.6.1.42
   2-Oxoglutarate + L-Isoleucine <=> L-Glutamate + 3MOP  (cytosol)

7. L-3-Amino-isobutanoate:2-oxoglutarate aminotransferase, EC 2.6.1.22
   2-Oxoglutarate + L-3-Amino-isobutyrate <=> L-Glutamate + 3-Oxo-2-methylpropanoate  (cytosol)

8. (S)-Methylmalonate semialdehyde:NAD+ oxidoreductase, EC 1.2.1.3
   H2O + NAD + 3-Oxo-2-methylpropanoate => NADH + 2 H+ + Methylmalonate  (cytosol)

9. (S)-3-methyl-2-oxopentanoate:ferredoxin oxidoreductase(decarboxylating, EC 1.2.7.7
   CoA + 3MOP + 2 Oxidizedferredoxin <=> CO2 + H+ + 2-Methylbutyryl-CoA + 2 Reducedferredoxin  (cytosol)

10. 3-methyl-2-oxobutanoate:ferredoxin oxidoreductase(decarboxylating, EC 1.2.7.7
   CoA + 3-Methyl-2-oxobutanoate + 2 Oxidizedferredoxin <=> CO2 + H+ + Isobutyryl-CoA + 2 Reducedferredoxin  (cytosol)

11. 4-methyl-2-oxopentanoate:ferredoxin oxidoreductase (decarboxylating, EC 1.2.7.7
   CoA + 4MOP + 2 Oxidizedferredoxin <=> CO2 + H+ + Isovaleryl-CoA + 2 Reducedferredoxin  (cytosol)

12. 3-Methylbutanoyl-CoA:(acceptor) 2,3-oxidoreductase, EC 1.3.99.3, 1.3.99.10
   FADH2 + Dimethylacryloyl-CoA => FAD + Isovaleryl-CoA  (cytosol)

13. 3-Methylcrotonoyl-CoA:carbon-dioxide ligase (ADP-forming), EC 6.4.1.4
   ATP + H2CO3 + Dimethylacryloyl-CoA <=> ADP + Phosphate + H+ + 3-Methylglutaconyl-CoA  (cytosol)